# Nonribosomal peptide structures - Devosia polycyclovorans
KEGG pathway dpv01054
Organism: Devosia polycyclovorans (Prokaryotes > Bacteria > Alphaproteobacteria > Devosia)
Genes are placed on KEGG's reference pathway by orthology. The organism may not use every step.
Class: Metabolism > Metabolism of terpenoids and polyketides

Genes
- ACE4RL_05280: aspartate/glutamate racemase family protein [K01779; EC 5.1.1.13]
